Organism: Pseudoduganella lutea. Proteins placed by automatic annotation (unreviewed entries).

Sub-pathway: dimethylallyl diphosphate from (2E)-4-hydroxy-3-methylbutenyl diphosphate
Step 1 of 1: 4-hydroxy-3-methylbut-2-enyl diphosphate reductase (EC 1.17.7.4). Genes: ispH (EWM63_18630, A0A4P6L020)
  isopentenyl diphosphate + 2 oxidized [2Fe-2S]-[ferredoxin] + H2O = (2E)-4-hydroxy-3-methylbut-2-enyl diphosphate + 2 reduced [2Fe-2S]-[ferredoxin] + 2 H(+) [RHEA:24488]
  dimethylallyl diphosphate + 2 oxidized [2Fe-2S]-[ferredoxin] + H2O = (2E)-4-hydroxy-3-methylbut-2-enyl diphosphate + 2 reduced [2Fe-2S]-[ferredoxin] + 2 H(+) [RHEA:24825]

Pathway: dimethylallyl diphosphate biosynthesis (isoprenoid biosynthesis) in Pseudoduganella lutea.
